L-leucine biosynthesis in Pseudo-nitzschia multistriata

Class: Amino-acid biosynthesis. Proteins placed by automatic annotation (unreviewed entries).

Sub-pathway: L-leucine from 3-methyl-2-oxobutanoate
Step 2 of 4: 3-isopropylmalate dehydratase (EC 4.2.1.33). Genes: PSNMU_V1.4_AUG-EV-PASAV3_0087950 (A0A448ZII0)
  (2R,3S)-3-isopropylmalate = (2S)-2-isopropylmalate [RHEA:32287]
Step 3 of 4: 3-isopropylmalate dehydrogenase (EC 1.1.1.85). Genes: PSNMU_V1.4_AUG-EV-PASAV3_0104350 (A0A448ZN51)
  (2R,3S)-3-isopropylmalate + NAD(+) = 4-methyl-2-oxopentanoate + CO2 + NADH [RHEA:32271]

Not placed at a step:
Other members. Genes: PSNMU_V1.4_AUG-EV-PASAV3_0121530 (A0A448ZSE9)
